DNA damage response > nonhomologous end-joining (NHEJ) repair > KU-helicase-associated DNA exonuclease (WEX)
Brassica napus, MapMan bin assignment (PLAZA 5.0)

Identifier: 14.4.2
Parent bin: DNA damage response > nonhomologous end-joining (NHEJ) repair

Genes assigned to this bin (2):
- A04p08240
- C04p41950
